4 hydroxyphenylacetate catabolism in Salipaludibacillus aurantiacus S9
Subsystem of EMBL GEMs Salipaludibacillus aurantiacus S9, a genome-scale metabolic model of Salipaludibacillus aurantiacus S9. It holds 6 reactions and 1 gene.
The model file names no subsystems; reactions are grouped by the subsystem or pathway that their identifiers have in BiGG, VMH, KEGG or MetaCyc, so a group may be only a fragment of its pathway.

1. 2hh24dd hydratase
   H2O + 2-Hydroxyhepta-2-4-dienedioate -> 4-Hydroxy-2-ketopimelate  (cytosol)

2. 4h2kpi Lyase, EC 4.1.2.52
   4-Hydroxy-2-ketopimelate -> Pyruvate + Succinic semialdehyde  (cytosol)

3. 4 hydroxyphenylacetate 3 monooxygenase FADH2, EC 1.14.14.9
   Flavin adenine dinucleotide reduced + O2 + 4-Hydroxyphenylacetate -> Flavin adenine dinucleotide oxidized + H2O + 3-4-Dihydroxyphenylacetate  (cytosol)
   Genes: WP_093054064.1

4. 3 4 dihydroxyphenylacetate 2 3 dioxygenase, EC 1.13.11.15
   O2 + 3-4-Dihydroxyphenylacetate -> H+ + 2-Hydroxy-5-carboxymethylmuconate-Semialdehyde  (cytosol)

5. 5 carboxymethyl 2 hydroxymuconate delta isomerase, EC 5.3.3.10
   5-Carboxymethyl-2-hydroxymuconate -> 5-Carboxy-2-oxohept-3-enedioate  (cytosol)

6. 4 hydroxyphenylacetate 3 monooxygenase nadh, EC 1.14.14.9
   H+ + Nicotinamide adenine dinucleotide - reduced + O2 + 4-Hydroxyphenylacetate -> H2O + Nicotinamide adenine dinucleotide + 3-4-Dihydroxyphenylacetate  (cytosol)
   Genes: WP_093054064.1